# Nutrient uptake > nitrogen assimilation > nitrate assimilation > nitrate reductase

Organism: Aegilops tauschii
Source: MapMan bin assignment (PLAZA 5.0)

Genes assigned to this bin (3):
- AET6Gv20803600
- AET6Gv20041500
- AET7Gv20210500

Identifier: 25.1.3.1
Parent bin: Nutrient uptake > nitrogen assimilation > nitrate assimilation
